Thiamine metabolism - Cyphomyrmex costatus
KEGG pathway ccoa00730
Organism: Cyphomyrmex costatus (Eukaryotes > Animals > Insects > Hymenoptera)
Derived from the reference map by orthology, which does not show that the pathway is active here.
Only part of this genome's gene assignments is listed here.
Class: Metabolism > Metabolism of cofactors and vitamins

Reactions
Thiamin monophosphate => Thiamine. Thiamin monophosphate + H2O <=> Thiamine + Orthophosphate (R02135, EC 3.1.3.2). Catalysed by low molecular weight phosphotyrosine protein phosphatase: 108778280.
Thiamine => Thiamin diphosphate. ATP + Thiamine <=> AMP + Thiamin diphosphate (R00619, EC 2.7.6.2). Catalysed by thiamine pyrophosphokinase: 108777306.
Thiamin diphosphate => Thiamin monophosphate. Thiamin diphosphate + H2O <=> Thiamin monophosphate + Orthophosphate (R00615, EC 3.6.1.15). Catalysed by nucleoside-triphosphatase: 108772778.
[Enzyme]-cysteine + L-Cysteine => [Enzyme]-S-sulfanylcysteine. [Enzyme]-cysteine + L-Cysteine <=> [Enzyme]-S-sulfanylcysteine + L-Alanine (R07460, EC 2.8.1.7). Catalysed by cysteine desulfurase: Nfs1 (108780793).
